L-kynurenine degradation in Aspergillus parasiticus

Class: Amino-acid degradation. Proteins placed by automatic annotation (unreviewed entries).

Sub-pathway: L-alanine and anthranilate from L-kynurenine
Step 1 of 1: kynureninase (EC 3.7.1.3). Genes: BNA5 (BDV34DRAFT_88515, A0A5N6E3L2)
  L-kynurenine + H2O = anthranilate + L-alanine + H(+) [RHEA:16813]
  3-hydroxy-L-kynurenine + H2O = 3-hydroxyanthranilate + L-alanine + H(+) [RHEA:25143]
Step 1 of 1: kynureninase (EC 3.7.1.3). Genes: BNA5 (BDV34DRAFT_171329, A0A5N6DBH1)
  3-hydroxy-L-kynurenine + H2O = 3-hydroxyanthranilate + L-alanine + H(+) [RHEA:25143]
  L-kynurenine + H2O = anthranilate + L-alanine + H(+) [RHEA:16813]
